Organism: Butyrivibrio fibrisolvens DSM 3071. Proteins placed by automatic annotation (unreviewed entries).

Sub-pathway: L-threonine from L-aspartate
Step 1 of 5: aspartate kinase (EC 2.7.2.4). Genes: SAMN02745229_03845 (A0A1M6F429)
  L-aspartate + ATP = 4-phospho-L-aspartate + ADP [RHEA:23776]
Step 3 of 5: homoserine dehydrogenase (EC 1.1.1.3). Genes: SAMN02745229_03844 (A0A1M6F3M6)
  L-homoserine + NADP(+) = L-aspartate 4-semialdehyde + NADPH + H(+) [RHEA:15761]

Pathway: L-threonine biosynthesis (amino-acid biosynthesis) in Butyrivibrio fibrisolvens DSM 3071.
